Glycerophospholipid metabolism in Alteromonas pelagimontana

Class: Membrane lipid metabolism. Proteins placed by automatic annotation (unreviewed entries).

Member: glycerol-3-phosphate dehydrogenase [NAD(P)(+)] (EC 1.1.1.94); glycerol-3-phosphate dehydrogenase (NAD(+)) (EC 1.1.1.8). Genes: gpsA (CA267_006935, A0A6M4MCH3)
  sn-glycerol 3-phosphate + NAD(+) = dihydroxyacetone phosphate + NADH + H(+) [RHEA:11092]
  sn-glycerol 3-phosphate + NADP(+) = dihydroxyacetone phosphate + NADPH + H(+) [RHEA:11096]
